Pathway: Caprolactam degradation - Methylocaldum marinum
KEGG pathway mmai00930
Organism: Methylocaldum marinum (Prokaryotes > Bacteria > other Gammaproteobacteria > Methylocaldum)
Projected from a reference pathway through KEGG orthologs, so not all of it need apply to this organism.
Class: Metabolism > Xenobiotics biodegradation and metabolism

Reactions
  Cyclohexyl isocyanide => N-Cyclohexylformamide. N-Cyclohexylformamide <=> Cyclohexyl isocyanide + H2O (R05771, EC 4.2.1.103). Catalysed by cyclohexyl-isocyanide hydratase: sS8_4514.
  Cyclohexane => Cyclohexanol. Cyclohexane + Oxygen + NADH + H+ <=> Cyclohexanol + NAD+ + H2O (R06945, EC 1.14.15.3). Catalysed by alkane 1-monooxygenase: sS8_2252.
